methylsalicylate degradation

Organism: Zea mays HP301
Source: MaizeGDB_E2P2_HP301 E2P2 pathway table (computationally predicted pathway/genome database)

Reactions in order:
1. methylsalicylate + H2O => H+ + salicylate + methanol (EC 3.1.1.1; RXNQT-4366)
   enzyme: carboxylesterase, encoded by Zm00027ab011120, Zm00027ab038520, Zm00027ab038560, Zm00027ab038590, Zm00027ab040420, Zm00027ab048980, Zm00027ab051500, Zm00027ab067280, Zm00027ab084980, Zm00027ab091850, Zm00027ab094600, Zm00027ab099810, Zm00027ab101610, Zm00027ab101640, Zm00027ab112770, Zm00027ab112800, Zm00027ab115370, Zm00027ab117920, Zm00027ab117950, Zm00027ab119930, Zm00027ab120280, Zm00027ab120290, Zm00027ab120410, Zm00027ab124610, Zm00027ab133050, Zm00027ab146040, Zm00027ab149080, Zm00027ab150930, Zm00027ab182570, Zm00027ab182700, Zm00027ab185340, Zm00027ab189360, Zm00027ab198680, Zm00027ab204350, Zm00027ab205760, Zm00027ab207970, Zm00027ab217060, Zm00027ab229460, Zm00027ab242370, Zm00027ab242950, Zm00027ab249320, Zm00027ab276190, Zm00027ab276200, Zm00027ab280760, Zm00027ab282890, Zm00027ab287960, Zm00027ab289980, Zm00027ab293020, Zm00027ab293160, Zm00027ab293170, Zm00027ab293430, Zm00027ab297420, Zm00027ab299630, Zm00027ab305440, Zm00027ab305450, Zm00027ab305470, Zm00027ab305480, Zm00027ab305490, Zm00027ab312960, Zm00027ab314130, Zm00027ab319560, Zm00027ab319760, Zm00027ab319770, Zm00027ab319780, Zm00027ab319820, Zm00027ab319830, Zm00027ab319840, Zm00027ab319850, Zm00027ab331870, Zm00027ab333980, Zm00027ab334000, Zm00027ab334030, Zm00027ab334060, Zm00027ab334070, Zm00027ab334440, Zm00027ab341020, Zm00027ab341030, Zm00027ab343250, Zm00027ab343260, Zm00027ab343310, Zm00027ab347150, Zm00027ab354230, Zm00027ab354540, Zm00027ab355650, Zm00027ab355660, Zm00027ab370480, Zm00027ab377030, Zm00027ab377690, Zm00027ab381280, Zm00027ab381310, Zm00027ab387980, Zm00027ab403500, Zm00027ab430430
2. acibenzolar-S-methyl + H2O => acibenzolar + methanol (EC 3.1.1.1; RXN18C3-61)
   no enzyme is linked to this step in the database

Genes (93): Zm00027ab011120, Zm00027ab038520, Zm00027ab038560, Zm00027ab038590, Zm00027ab040420, Zm00027ab048980, Zm00027ab051500, Zm00027ab067280, Zm00027ab084980, Zm00027ab091850, Zm00027ab094600, Zm00027ab099810, Zm00027ab101610, Zm00027ab101640, Zm00027ab112770, Zm00027ab112800, Zm00027ab115370, Zm00027ab117920, Zm00027ab117950, Zm00027ab119930, Zm00027ab120280, Zm00027ab120290, Zm00027ab120410, Zm00027ab124610, Zm00027ab133050, Zm00027ab146040, Zm00027ab149080, Zm00027ab150930, Zm00027ab182570, Zm00027ab182700, Zm00027ab185340, Zm00027ab189360, Zm00027ab198680, Zm00027ab204350, Zm00027ab205760, Zm00027ab207970, Zm00027ab217060, Zm00027ab229460, Zm00027ab242370, Zm00027ab242950, Zm00027ab249320, Zm00027ab276190, Zm00027ab276200, Zm00027ab280760, Zm00027ab282890, Zm00027ab287960, Zm00027ab289980, Zm00027ab293020, Zm00027ab293160, Zm00027ab293170, Zm00027ab293430, Zm00027ab297420, Zm00027ab299630, Zm00027ab305440, Zm00027ab305450, Zm00027ab305470, Zm00027ab305480, Zm00027ab305490, Zm00027ab312960, Zm00027ab314130, Zm00027ab319560, Zm00027ab319760, Zm00027ab319770, Zm00027ab319780, Zm00027ab319820, Zm00027ab319830, Zm00027ab319840, Zm00027ab319850, Zm00027ab331870, Zm00027ab333980, Zm00027ab334000, Zm00027ab334030, Zm00027ab334060, Zm00027ab334070, Zm00027ab334440, Zm00027ab341020, Zm00027ab341030, Zm00027ab343250, Zm00027ab343260, Zm00027ab343310, Zm00027ab347150, Zm00027ab354230, Zm00027ab354540, Zm00027ab355650, Zm00027ab355660, Zm00027ab370480, Zm00027ab377030, Zm00027ab377690, Zm00027ab381280, Zm00027ab381310, Zm00027ab387980, Zm00027ab403500, Zm00027ab430430

Identifier: PWY18C3-24
Pathway class: Metabolic Clusters; Phenylpropanoid Derivative Degradation
Linked pathways: methylsalicylate -> methylsalicylate biosynthesis
Expected taxonomic range: Magnoliopsida
Expected taxonomic range: Magnoliopsida
References: PMID 2088175, 11459065, 7858199, 17746925, 9489012, 12297650, 18631626, 8758979, 8624439, 17108957, 15337097, 17834449, 12837250, 22785561, 22699612, 19820324, 21535470, 25584724, 27303403, 20687805, 19131332, 17916738, 14673096, 12223676, 15668381, 20621100

Summary (from the reference record of this pathway):
The conversion of methylsalicylate to salicylate is part of the systemic acquired resistance (SAR) in plants. Plant defense is based on the interaction between pathogen and host on the molecular level, often referred to as gene-for-gene interaction [PMID 2088175] which elicits a response such as ion flux changes, increased production of reactive oxygen species (ROS) or the release/production of salicylate, nitric oxide and increased expression of pathogen related (PR) genes [PMID 11459065]. The hydroxybenzoate salicylate has been recognized as a stress hormone that functions as a signal in the SAR pathway in plants [PMID 7858199]. It has been proposed to be involved in the activation of plant defensive actions at both the infection as well as distal, uninfected sites, hence acting systemically. Plants attacked by pathogens often accumulate high amounts of salicylate [PMID 17746925]. Salicylate can be metabolized in plants in various ways and may occur as a methylated [PMID 9489012] (see methylsalicylate biosynthesis) or glucose conjugated compound [PMID 12297650] (compare also with phenylpropanoid volatiles glycoconjugation (tomato)). The expression of pathogen related (PR) genes in tobacco when infected with the tobacco mosaic virus (TMV) is similar to PR gene expressions after treatment with exogenous salicylate [PMID 18631626]. At the same time levels of methylsalicylate rise up in response to pathogen invasion. Aside from pathogen infections systemic acquired resistance (SAR) has been reported to be induced by a number of chemicals such as the above mentioned salicylate but also the synthetic compound acibenzolar-S-methyl [PMID 8758979] and at least for local resistance 2,2,2,2'-tetra-fluoroacetophenone [PMID 20687805, 19131332]. The former is widely used in agriculture because of its low toxicological impact on plants compared to commercially used pesticides [PMID 8624439]. The plant immune system is fine-tuned to attacks of pathogens and may respond directly or indirectly in various ways, for instance in form of a hypersensitive response (HR) [PMID 17108957]. There are still many open questions regarding the SAR immune response in plants but a clearer picture of the process has been obtained over the last years (reviewed in [PMID 7858199]). Although salicylate has been reported to be involved in many developmental processes in plants including thermogenesis [PMID 17834449] and stresses of biotic or abiotic nature the main focus of research was upon its role in plant immune responses and respective signaling pathways. The mechanism through which salicylate operates in the SAR immune response appears to be via methylsalicylate, which functions as a mobile signal in the phloem [PMID 17916738] and is re-converted to salicylate at the target issues by the action of the methylsalicylate esterase. The released salicylate then initiates the SAR response and induces the expression of NPR genes [PMID 15337097]. The latter, particularly NPR1 might be induced via redox changes [PMID 12837250] and has also been shown to interact with other NPR genes [PMID 22785561, 22699612]. However, not all immune responses in plants are upregulated in the same way. Some defense related pathways are responsive to salicylate but independent of NPR1 [PMID 19820324, 21535470]. Consequently, salicylate may not act as an receptor in the traditional sense but through many targets in various developmental processes related to biochemistry, physiology and pathology in plants and animals ([PMID 14673096, 25584724] and summarized in [PMID 27303403]). The purified methylsalicylate esterase from Nicotiana tabacum (SABP2) [PMID 12223676] was studied with respect to local and systemic resistance against the tobacco mosaic virus (TMV) [PMID 14673096]. Biochemical and structural research of the protein revealed the high affinity towards salicylate which allows the regulation of the enzyme at distal, unaffected tissues. The catalytic triad characteristic for the α/β hydrolase superfamily (Ser-81, His-238, and Asp-210) was present in SABP2 with Ser-81 being determined as essential for esterase activity [PMID 15668381]. The SABP2 encoded protein was shown to also catalyze the conversion of acibenzolar-S-methyl to acibenzolar. Interestingly, SABP2 silenced plants treated with acibenzolar-S-methyl (ASM) were unable to induce the expression of pathogenesis related (PR) genes, especially PR-1 whereas the same plants treated with the esterase product, i.e. acibenzolar elicit a SAR response. This indicates that the SABP2 encoded methylsalicylate esterase does not act as receptor in the SAR immune response but rather as a biochemical mediator in the SAR signaling pathway [PMID 20621100]. In contrast to tobacco which has very low concentrations of salicylate in non-induced tissues, potato (Solanum tuberosum) contains naturally rather high amounts of salicylate. Nevertheless, the methylsalicyl esterase (MES1) characterized from potato exhibited not only comparable biochemical properties but also, via its catalyzed reaction to form salicylate from methylsalicylate, elicited corresponding immune responses in this plant. In general, silencing of MES1 in Solanum tuberosum resulted in a different SAR, increased the level of methylsalicylate at induced leaves under concurrent decreased levels of salicylate at distal, untreated tissues and diminished the expression of pathogen-related (PR) genes, e.g. PR-1 [PMID 20687805].
